Cell wall organisation > pectin > homogalacturonan > biosynthesis > GAUT1:GAUT7 galacturonosyltransferase heterodimer > component GAUT1
Tarenaya hassleriana, MapMan bin assignment (PLAZA 5.0)

Identifier: 21.3.1.1.1.1
Parent bin: Cell wall organisation > pectin > homogalacturonan > biosynthesis > GAUT1:GAUT7 galacturonosyltransferase heterodimer

Genes assigned to this bin (1):
- THA.LOC104802002
